Protein translocation > chloroplast > inner envelope TIC translocation system > TIC-20 complex > component Tic20-I/IV
Populus trichocarpa, MapMan bin assignment (PLAZA 5.0)

Identifier: 23.1.3.1.1
Parent bin: Protein translocation > chloroplast > inner envelope TIC translocation system > TIC-20 complex

Genes assigned to this bin (3):
- LOC112325220 (protein TIC 20-IV, chloroplastic)
- LOC7477632 (protein TIC 20-I, chloroplastic)
- LOC7479723 (protein TIC 20-I, chloroplastic)
